Bacterial secretion system - Paramixta manurensis
KEGG pathway pmak03070
Organism: Paramixta manurensis (Prokaryotes > Bacteria > Enterobacteria > Paramixta)
Projected from a reference pathway through KEGG orthologs, so not all of it need apply to this organism.
Class: Environmental Information Processing > Membrane transport

Gram-negative bacteria secrete a wide range of proteins whose functions include biogenesis of organelles, such as pilli and flagella, nutrient acquisition, virulence, and efflux of drugs and other toxins. Six distinct secretion systems have been shown to mediate protein export through the inner and outer membranes of Gram-negative bacteria. These pathways are highly conserved throughout the Gram-negative bacterial species. In Gram-positive bacteria, secreted proteins are commonly translocated across the single membrane by the Sec pathway or the two-arginine (Tat) pathway.

Genes:
PMPD1_1105: TolC family outer membrane protein [K12340]
PMPD1_3798: outer membrane channel protein TolC [K12340]
PMPD1_1380: hypothetical protein [K04056]
PMPD1_1371: EscC/YscC/HrcC family type III secretion system outer membrane ring protein [K03219]
PMPD1_1384: type III secretion protein W [K04058]
PMPD1_1367: type III secretion protein J [K03222]
PMPD1_1377: type III secretion protein R [K03226]
PMPD1_1376: type III secretion protein S [K03227]
PMPD1_1375: type III secretion protein T [K03228]
PMPD1_1374: type III secretion protein U [K03229]
PMPD1_1383: type III secretion protein V [K03230]
PMPD1_1381: Type III secretion cytoplasmic ATP synthase [K03224; EC 7.4.2.8]
PMPD1_1378: type III secretion protein Q [K03225]
PMPD1_1369: HrpE/YscL family type III secretion apparatus protein [K03223]
PMPD1_1179: preprotein translocase subunit SecD [K03072]
PMPD1_1180: preprotein translocase subunit SecF [K03074]
PMPD1_4080: Protein translocase subunit SecE [K03073]
PMPD1_0514: Protein-export membrane protein SecG [K03075]
PMPD1_0404: Protein translocase subunit SecY [K03076]
PMPD1_1178: preprotein translocase subunit YajC [K03210]
PMPD1_4351: Membrane protein insertase YidC [K03217]
PMPD1_0875: Protein translocase subunit SecA [K03070; EC 7.4.2.8]
PMPD1_0874: Secretion monitor precursor protein [K13301]
PMPD1_0253: Signal recognition particle receptor FtsY [K03110]
PMPD1_4135: protein-export chaperone SecB [K03071]
PMPD1_3428: Signal recognition particle protein [K03106; EC 3.6.5.4]
PMPD1_4222: Sec-independent protein translocase protein TatA [K03116]
PMPD1_4221: Sec-independent protein translocase subunit TatB [K03117]
PMPD1_4220: Sec-independent protein translocase protein TatC [K03118]
PMPD1_1394: twin-arginine translocase subunit TatE [K03425]
PMPD1_0262: type VI secretion system tip protein VgrG [K11904]
PMPD1_0273: type VI secretion system secreted protein VgrG [K11904]
PMPD1_0729: Type IV secretion protein Rhs [K11904]
PMPD1_0829: type VI secretion system tip protein VgrG [K11904]
PMPD1_1528: type VI secretion system tip protein VgrG [K11904]
PMPD1_2749: type VI secretion system tip protein VgrG [K11904]
PMPD1_0090: type VI secretion system tube protein Hcp [K11903]
PMPD1_0108: type VI secretion system tube protein Hcp [K11903]
PMPD1_0710: type VI secretion system secreted protein Hcp [K11903]
PMPD1_0713: type VI secretion system secreted protein Hcp [K11903]
PMPD1_1587: type VI secretion system tube protein Hcp [K11903]
PMPD1_1601: type VI secretion system tube protein Hcp [K11903]
PMPD1_1866: Hcp family type VI secretion system effector [K11903]
PMPD1_2224: type VI secretion system tube protein Hcp [K11903]
PMPD1_2445: Type VI secretion system effector [K11903]
PMPD1_2696: type VI secretion system tube protein Hcp [K11903]
PMPD1_2756: type VI secretion system secreted protein Hcp [K11903]
PMPD1_3645: type VI secretion system tube protein Hcp [K11903]
PMPD1_4067: Hcp1 family type VI secretion system effector [K11903]
PMPD1_0702: type VI secretion system protein VasD [K11906]
PMPD1_2739: type VI secretion system protein VasD [K11906]
PMPD1_0705: type VI secretion system protein ImpL [K11891]
PMPD1_2022: type VI secretion system membrane subunit TssM [K11891]
PMPD1_2743: type VI secretion system protein ImpL [K11891]
PMPD1_0704: type VI secretion system protein ImpK [K11892]
PMPD1_2023: OmpA family protein [K11892]
PMPD1_2758: type VI secretion system protein ImpK [K11892]
PMPD1_0727: type VI secretion system protein VasG [K11907]
PMPD1_2755: type VI secretion system protein VasG [K11907]
